MapMan bin: RNA biosynthesis > organelle machinery > RNA polymerase activities > plastid-encoded RNA polymerase (PEP) complex > core components > core component RpoA
Species: Cenchrus purpureus
Database: MapMan bin assignment (PLAZA 5.0)
Identifier: 15.6.1.2.1.1
Parent bin: RNA biosynthesis > organelle machinery > RNA polymerase activities > plastid-encoded RNA polymerase (PEP) complex > core components

Genes assigned to this bin (1):
- GWHGAORA019602
